Pathway: RNA polymerase - Metabacillus sp. B2-18
KEGG pathway mebz03020
Organism: Metabacillus sp. B2-18 (Prokaryotes > Bacteria > Bacilli > Metabacillus)
Genes are placed on KEGG's reference pathway by orthology. The organism may not use every step.
Class: Genetic Information Processing > Transcription

## Genes
  rpoB (LPC09_00680): DNA-directed RNA polymerase subunit beta [K03043; EC 2.7.7.6]
  rpoC (LPC09_00685): DNA-directed RNA polymerase subunit beta' [K03046; EC 2.7.7.6]
  LPC09_00860: DNA-directed RNA polymerase subunit alpha [K03040; EC 2.7.7.6]
  rpoZ (LPC09_09410): DNA-directed RNA polymerase subunit omega [K03060; EC 2.7.7.6]
  rpoE (LPC09_24495): DNA-directed RNA polymerase subunit delta [K03048]
